Pathway: Folate biosynthesis - Polaribacter sejongensis
KEGG pathway pun00790
Organism: Polaribacter sejongensis (Prokaryotes > Bacteria > Bacteroidota > Polaribacter)
Projected from a reference pathway through KEGG orthologs, so not all of it need apply to this organism.
Class: Metabolism > Metabolism of cofactors and vitamins

## Tetrahydrofolate biosynthesis, GTP => THF (module M00126, partly present)
1. GTP => Formamidopyrimidine nucleoside triphosphate. GTP + H2O <=> Formamidopyrimidine nucleoside triphosphate (R00428, EC 3.5.4.16). Catalysed by GTP cyclohydrolase IA: folE (NQP51_04550), folE (NQP51_02110).
2. Formamidopyrimidine nucleoside triphosphate => 2,5-Diaminopyrimidine nucleoside triphosphate. Formamidopyrimidine nucleoside triphosphate + H2O <=> 2,5-Diaminopyrimidine nucleoside triphosphate + Formate (R05046, EC 3.5.4.16). Catalysed by GTP cyclohydrolase IA: folE.
3. 2,5-Diaminopyrimidine nucleoside triphosphate <=> 2,5-Diamino-6-(5'-triphosphoryl-3',4'-trihydroxy-2'-oxopentyl)-amino-4-oxopyrimidine (R05048, EC 3.5.4.16). Catalysed by GTP cyclohydrolase IA: folE.
4. 2,5-Diamino-6-(5'-triphosphoryl-3',4'-trihydroxy-2'-oxopentyl)-amino-4-oxopyrimidine => 7,8-Dihydroneopterin 3'-triphosphate. 7,8-Dihydroneopterin 3'-triphosphate + H2O <=> 2,5-Diamino-6-(5'-triphosphoryl-3',4'-trihydroxy-2'-oxopentyl)-amino-4-oxopyrimidine (R04639, EC 3.5.4.16). Catalysed by GTP cyclohydrolase IA: folE.
5. 7,8-Dihydroneopterin 3'-triphosphate => Dihydroneopterin phosphate. Reaction R04638. No gene is listed for this step.
6. Dihydroneopterin phosphate => 7,8-Dihydroneopterin. Reaction R04621. No gene is listed for this step.
  Alternative to steps 5-6: 7,8-Dihydroneopterin 3'-triphosphate => 7,8-Dihydroneopterin. 7,8-Dihydroneopterin 3'-triphosphate + 3 H2O <=> 7,8-Dihydroneopterin + 3 Orthophosphate (R04620, EC 3.1.3.1). Catalysed by alkaline phosphatase: NQP51_14130, NQP51_09600.
7. 7,8-Dihydroneopterin => 6-(Hydroxymethyl)-7,8-dihydropterin. 7,8-Dihydroneopterin <=> Glycolaldehyde + 6-(Hydroxymethyl)-7,8-dihydropterin (R03504, EC 4.1.2.25). Catalysed by 7,8-dihydroneopterin aldolase/epimerase/oxygenase: folB (NQP51_12550).
8. 6-(Hydroxymethyl)-7,8-dihydropterin => 6-Hydroxymethyl-7,8-dihydropterin diphosphate. Reaction R03503. No gene is listed for this step.
9. From the product of step 7: 6-(Hydroxymethyl)-7,8-dihydropterin => Dihydropteroate. 6-(Hydroxymethyl)-7,8-dihydropterin + 4-Aminobenzoate <=> Dihydropteroate + H2O (R03066, EC 2.5.1.15). Catalysed by dihydropteroate synthase: folP (NQP51_15120).
10. From the product of step 8: 6-Hydroxymethyl-7,8-dihydropterin diphosphate => Dihydropteroate. 6-Hydroxymethyl-7,8-dihydropterin diphosphate + 4-Aminobenzoate <=> Diphosphate + Dihydropteroate (R03067, EC 2.5.1.15). Catalysed by dihydropteroate synthase: folP.
11. Dihydropteroate => Dihydrofolate. ATP + Dihydropteroate + L-Glutamate <=> ADP + Orthophosphate + Dihydrofolate (R02237, EC 6.3.2.12, 6.3.2.17). Catalysed by dihydrofolate synthase / folylpolyglutamate synthase: NQP51_08305.
12. Dihydrofolate <=> Tetrahydrofolate. Tetrahydrofolate + NAD+ <=> Dihydrofolate + NADH + H+ (R00936, EC 1.5.1.3). Catalysed by dihydrofolate reductase: NQP51_14855. Alternatively: Tetrahydrofolate + NADP+ <=> Dihydrofolate + NADPH + H+ (R00939, EC 1.5.1.3). Catalysed by dihydrofolate reductase: NQP51_14855.

## PreQ1 biosynthesis, GTP => 7-Aminomethyl-7-deazaguanine (module M00988, partly present)
1. GTP => Formamidopyrimidine nucleoside triphosphate. Reaction R00428 (folE), as in step 1 of module M00126.
2. Formamidopyrimidine nucleoside triphosphate => 2,5-Diaminopyrimidine nucleoside triphosphate. Reaction R05046 (folE), as in step 2 of module M00126.
3. 2,5-Diaminopyrimidine nucleoside triphosphate => 2,5-Diamino-6-(5'-triphosphoryl-3',4'-trihydroxy-2'-oxopentyl)-amino-4-oxopyrimidine. Reaction R05048 (folE), as in step 3 of module M00126.
4. 2,5-Diamino-6-(5'-triphosphoryl-3',4'-trihydroxy-2'-oxopentyl)-amino-4-oxopyrimidine => 7,8-Dihydroneopterin 3'-triphosphate. Reaction R04639 (folE), as in step 4 of module M00126.
5. 7,8-Dihydroneopterin 3'-triphosphate => 6-Carboxy-5,6,7,8-tetrahydropterin. 7,8-Dihydroneopterin 3'-triphosphate + H2O <=> 6-Carboxy-5,6,7,8-tetrahydropterin + Acetaldehyde + Triphosphate (R09959, EC 4.1.2.50). Catalysed by 6-pyruvoyltetrahydropterin/6-carboxytetrahydropterin synthase: NQP51_05610, NQP51_12325.
6. 6-Carboxy-5,6,7,8-tetrahydropterin => 7-Carboxy-7-carbaguanine. 6-Carboxy-5,6,7,8-tetrahydropterin <=> 7-Carboxy-7-carbaguanine + Ammonia (R10002, EC 4.3.99.3). Catalysed by 7-carboxy-7-deazaguanine synthase: NQP51_06330.
7. 7-Carboxy-7-carbaguanine => 7-Cyano-7-carbaguanine. Reaction R09978. No gene is listed for this step.
8. 7-Cyano-7-carbaguanine => 7-Aminomethyl-7-carbaguanine. Reaction R07605. No gene is listed for this step.

## Molybdenum cofactor biosynthesis, GTP => molybdenum cofactor (module M00880, partly present)
1. GTP => (8S)-3',8-Cyclo-7,8-dihydroguanosine 5'-triphosphate. GTP + S-Adenosyl-L-methionine + Reduced acceptor <=> (8S)-3',8-Cyclo-7,8-dihydroguanosine 5'-triphosphate + 5'-Deoxyadenosine + L-Methionine + Acceptor (R09394, EC 4.1.99.22). Catalysed by GTP 3',8-cyclase: moaA (NQP51_13580).
2. (8S)-3',8-Cyclo-7,8-dihydroguanosine 5'-triphosphate => Precursor Z. (8S)-3',8-Cyclo-7,8-dihydroguanosine 5'-triphosphate + H2O <=> Precursor Z + Diphosphate (R11372, EC 4.6.1.17). Catalysed by cyclic pyranopterin monophosphate synthase: moaC (NQP51_13590).
3. Precursor Z => Molybdopterin. Precursor Z + 2 Thiocarboxy-[sulfur-carrier protein] <=> Molybdopterin + 2 Sulfur-carrier protein (R09395, EC 2.8.1.12). Catalysed by molybdopterin synthase catalytic subunit: NQP51_12640.
4. Molybdopterin => Adenylated molybdopterin. Reaction R09726. No gene is listed for this step.
5. Adenylated molybdopterin => Molybdoenzyme molybdenum cofactor. Adenylated molybdopterin + Molybdate <=> Molybdoenzyme molybdenum cofactor + AMP + H2O (R09735, EC 2.10.1.1). Catalysed by molybdopterin molybdotransferase: NQP51_13585.

## Further reactions
  GTP => 2,5-Diamino-6-(5-phospho-D-ribosylamino)pyrimidin-4(3H)-one. GTP + 4 H2O <=> Formate + 2,5-Diamino-6-(5-phospho-D-ribosylamino)pyrimidin-4(3H)-one + 2 Orthophosphate (R00425, EC 3.5.4.25). Catalysed by 3,4-dihydroxy 2-butanone 4-phosphate synthase / GTP cyclohydrolase II: ribB (NQP51_05705).
  7,8-Dihydroneopterin 3'-triphosphate => 6-Pyruvoyltetrahydropterin. 7,8-Dihydroneopterin 3'-triphosphate <=> 6-Pyruvoyltetrahydropterin + Triphosphate (R04286, EC 4.2.3.12). Catalysed by 6-pyruvoyltetrahydropterin/6-carboxytetrahydropterin synthase: NQP51_05610, NQP51_12325.
  7,8-Dihydroneopterin => 7,8-Dihydroxanthopterin. 7,8-Dihydroneopterin + Oxygen <=> 7,8-Dihydroxanthopterin + Formate + Glycolaldehyde (R11037, EC 1.13.11.81). Catalysed by 7,8-dihydroneopterin aldolase/epimerase/oxygenase: folB.
  7,8-Dihydroneopterin <=> 7,8-Dihydromonapterin (R11073, EC 5.1.99.8). Catalysed by 7,8-dihydroneopterin aldolase/epimerase/oxygenase: folB.
  Dihydrofolate <=> Folate. Dihydrofolate + NAD+ <=> Folate + NADH + H+ (R02235, EC 1.5.1.3). Catalysed by dihydrofolate reductase: NQP51_14855.
  Folate => Tetrahydrofolate. Tetrahydrofolate + 2 NAD+ <=> Folate + 2 NADH + 2 H+ (R00937, EC 1.5.1.3). Catalysed by dihydrofolate reductase: NQP51_14855.
  Tetrahydrofolate <=> THF-L-glutamate. ATP + Tetrahydrofolate + L-Glutamate <=> ADP + Orthophosphate + THF-L-glutamate (R00942, EC 6.3.2.17). Catalysed by dihydrofolate synthase / folylpolyglutamate synthase: NQP51_08305.
  Folate => Tetrahydrofolate. Tetrahydrofolate + 2 NADP+ <=> Folate + 2 NADPH + 2 H+ (R00940, EC 1.5.1.3). Catalysed by dihydrofolate reductase: NQP51_14855.
  Dihydrofolate <=> Folate. Dihydrofolate + NADP+ <=> Folate + NADPH + H+ (R02236, EC 1.5.1.3). Catalysed by dihydrofolate reductase: NQP51_14855.
  Tetrahydrobiopterin => 4a-Hydroxytetrahydrobiopterin. L-Phenylalanine + Tetrahydrobiopterin + Oxygen <=> L-Tyrosine + 4a-Hydroxytetrahydrobiopterin (R07211, EC 1.14.16.1). Catalysed by phenylalanine-4-hydroxylase: NQP51_13860.
  4a-Hydroxytetrahydrobiopterin => Dihydrobiopterin. 4a-Hydroxytetrahydrobiopterin <=> Dihydrobiopterin + H2O (R04734, EC 4.2.1.96). Catalysed by 4a-hydroxytetrahydrobiopterin dehydratase: NQP51_05970.
  7,8-Dihydrobiopterin => Tetrahydrobiopterin. Tetrahydrobiopterin + NADP+ <=> 7,8-Dihydrobiopterin + NADPH + H+ (R11765, EC 1.5.1.3). Catalysed by dihydrofolate reductase: NQP51_14855.
  Molybdoenzyme molybdenum cofactor => Guanylyl molybdenum cofactor. Molybdoenzyme molybdenum cofactor + GTP <=> Guanylyl molybdenum cofactor + Diphosphate (R11581, EC 2.7.7.77). Catalysed by molybdenum cofactor guanylyltransferase: NQP51_13595.
  Chorismate => 4-Amino-4-deoxychorismate. Chorismate + L-Glutamine <=> 4-Amino-4-deoxychorismate + L-Glutamate (R01716, EC 2.6.1.85). Catalysed by para-aminobenzoate synthetase component I: NQP51_10405.
  THF-polyglutamate <=> THF-polyglutamate. ATP + THF-polyglutamate(n) + L-Glutamate <=> ADP + Orthophosphate + THF-polyglutamate(n+1) (R04241, EC 6.3.2.17). Catalysed by dihydrofolate synthase / folylpolyglutamate synthase: NQP51_08305.
